# Cytoskeleton organisation > nuclear dynamics > nuclear envelope to cytoskeleton bridging > actin cytoskeleton connecting factor (SINE)

Organism: Beta vulgaris subsp. vulgaris
Source: MapMan bin assignment (MapMan store resource 534)

Genes assigned to this bin (1):
- bv3_056260_sror

Identifier: 20.4.1.1
Parent bin: Cytoskeleton organisation > nuclear dynamics > nuclear envelope to cytoskeleton bridging
